Protein export - Scomber japonicus (chub mackerel)
KEGG pathway sjo03060
Organism: Scomber japonicus (chub mackerel) (Eukaryotes > Animals > Fishes > other Teleostei)
Genes are placed on KEGG's reference pathway by orthology. The organism may not use every step.
Class: Genetic Information Processing > Folding, sorting and degradation

## Genes
  get3 (128367929): ATPase GET3 [K01551; EC 7.3.2.7, 7.3.-.-]
  srp14 (128375423): signal recognition particle subunit SRP14 [K03104]
  srp19 (128364620): signal recognition particle subunit SRP19 [K03105]
  srp54 (128375590): signal recognition particle 54 kDa protein [K03106; EC 3.6.5.4]
  srp68 (128373071): signal recognition particle subunit SRP68 [K03107]
  srp72 (128363033): signal recognition particle subunit SRP72 [K03108]
  srp9 (128376776): signal recognition particle subunit SRP9 [K03109]
  oxa1l (128383766): YidC/Oxa1 family membrane protein insertase [K03217]
  sec61g (128382547): protein transport protein SEC61 subunit gamma and related proteins [K07342]
  sec61b (128366526): protein transport protein SEC61 subunit beta [K09481]
  hspa5 (128380712): endoplasmic reticulum chaperone BiP [K09490; EC 5.6.1.10]
  sec63 (128377421): translocation protein SEC63 [K09540]
  immp1l (128361871): mitochondrial inner membrane protease subunit 1 [K09647; EC 3.4.21.-]
  128355037: protein transport protein Sec61 subunit alpha-like 1 [K10956]
  128355510: protein transport protein Sec61 subunit alpha-like 1 [K10956]
  srprb (128360337): signal recognition particle receptor subunit beta [K12272]
  sec62 (128368565): translocation protein SEC62 [K12275]
  spcs1 (128355598): signal peptidase complex subunit 1 [K12946; EC 3.4.-.-]
  spcs2 (128360296): signal peptidase complex subunit 2 [K12947; EC 3.4.-.-]
  spcs3 (128381549): signal peptidase complex subunit 3 [K12948; EC 3.4.-.-]
  sec11a (128359377): signal peptidase complex catalytic subunit SEC11A [K13280; EC 3.4.21.89]
  srpra (128360641): signal recognition particle receptor subunit alpha [K13431]
  sgta (128362064): small glutamine-rich tetratricopeptide repeat-containing protein alpha [K16365]
  get1 (128360842): guided entry of tail-anchored proteins factor 1 [K22384]
  get4 (128380900): Golgi to ER traffic protein 4 [K23387]
  ubl4a (128364743): ubiquitin-like protein 4 [K23388]
  bag6 (128366499): large proline-rich protein BAG6 [K23390]
  bag6l (128374744): large proline-rich protein BAG6 [K23390]
  tmem208 (128361903): transmembrane protein 208 [K27164]
